One subsystem of AGORA2 Tatumella ptyseos ATCC 33301, a genome-scale metabolic model of Tatumella ptyseos ATCC 33301, version 2.01: 11 reactions and 9 genes.

reaction | equation | compartment | EC | gene rule | PMID
Cytidine Deaminase | Cytidine + Water + proton => Ammonium + Uridine | cytosol | 3.5.4.5 | g.206562.CDS.516 or g.206562.CDS.2377 | -
Pyrimidine-Nucleoside Phosphorylase (Uracil) | hydrogenphosphate + Uridine <=> alpha-D-Ribose 1-phosphate + uracil | cytosol | 2.4.2.2, 2.4.2.3 | g.206562.CDS.1510 | -
dCTP aminohydrolase (dUMP-forming) | dCTP + 2 Water => dUMP + Ammonium + Diphosphate | cytosol | - | g.206562.CDS.516 | -
5-Nucleotidase (dUMP) | dUMP + Water => Deoxyuridine + hydrogenphosphate | cytosol | 3.1.3.5, 3.1.3.89 | g.206562.CDS.200 | -
Deoxycytidine Deaminase | Deoxycytidine + Water + proton => Deoxyuridine + Ammonium | cytosol | 3.5.4.5 | g.206562.CDS.516 or g.206562.CDS.2377 | -
Dihydropyrimidinase (5, 6-Dihydrouracil) | 5,6-dihydrouracil + Water => N-carbamoyl-beta-alaninate + proton | cytosol | 3.5.2.2 | g.206562.CDS.1531 | -
B-Ureidopropionase | N-carbamoyl-beta-alaninate + Water + 2 proton => beta-alanine + Carbon dioxide + Ammonium | cytosol | 3.5.1.6 | g.206562.CDS.3165 | -
Dihydropyrimidinase (Dihydrothymine) | 5,6-dihydrothymine + Water => 3-Ureidoisobutyrate + proton | cytosol | 3.5.2.2 | g.206562.CDS.1531 | -
Beta-Ureidopropionase (D-3-Amino-Isobutanoate Forming) | 3-Ureidoisobutyrate + Water + 2 proton => D-3-Amino-isobutanoate + Carbon dioxide + Ammonium | cytosol | - | g.206562.CDS.3165 | -
DUTP Diphosphatase | dUTP + Water => dUMP + proton + Diphosphate | cytosol | 3.6.1.-, 3.6.1.23, 3.6.1.9 | g.206562.CDS.3124 or g.206562.CDS.956 | -
Thymidine Phosphorylase | hydrogenphosphate + Thymidine <=> 2-Deoxy-D-ribose 1-phosphate + Thymine | cytosol | 2.4.2.2, 2.4.2.4 | g.206562.CDS.1005 | -

Subsystem: Pyrimidine catabolism